Cobalamine/B12 biosynthesis in Bacteroides thetaiotaomicron VPI-5482

Genome GCF_000011065.1 (Bacteroidota); 1 of 24 orthologous groups present.

- PduO, Cob(II)alamin adenosyltransferase (COG2096; EC 2.5.1.17): BT_RS13985 (WP_008762007.1, 187 aa)
Not found in this genome: CysG (COG0007), CobF (COG2243), CobJ (COG1010), CobM (COG2875), CobK (COG2099), CobL (COG2241), CobL (COG2242), CobH (COG2082), CobB (COG1797), CobN (COG1429), CobT2 (COG4547), BtuR (COG2109), CobQ (COG1492), CbiB (COG1270), CobY (COG2266), CobU (COG2087), CobS (COG0368), CbiK (COG4822), SirB (COG2138), CbiG (COG2073), CbiD (COG1903), CobT (COG2038), CbiZ (COG1865)
